Entner-Doudoroff pathway in Rheinheimera tangshanensis

Class: Carbohydrate metabolism. Proteins placed by automatic annotation (unreviewed entries).

Member: phosphogluconate dehydratase (EC 4.2.1.12). Genes: edd (FU839_09640, A0A5C8M012)
  6-phospho-D-gluconate = 2-dehydro-3-deoxy-6-phospho-D-gluconate + H2O [RHEA:17277]
